Acetyl-CoA biosynthesis in Bordetella bronchiseptica RB50

Class: Metabolic intermediate biosynthesis. Proteins placed by automatic annotation (unreviewed entries).

Sub-pathway: acetyl-CoA from acetate
Step 1 of 2: acetate kinase (EC 2.7.2.1). Genes: ackA (BB1384, A0A0H3LPJ2)
  acetate + ATP = acetyl phosphate + ADP [RHEA:11352]
